A KEGG organism pathway
Organism: Streptomyces harbinensis (Prokaryotes > Bacteria > Actinomycetota > Streptomyces)
Genes are placed on KEGG's reference pathway by orthology. The organism may not use every step.
Only part of this genome's gene assignments is listed here.

Reaction sequence 1 (genes listed for only part of it):
Step 1: L-Leucine <=> 4-Methyl-2-oxopentanoate. L-Leucine + 2-Oxoglutarate <=> 4-Methyl-2-oxopentanoate + L-Glutamate (R01090, EC 2.6.1.42). Catalysed by branched-chain amino acid aminotransferase: HUT13_02655, HUT13_21640.
Step 2: 4-Methyl-2-oxopentanoate + Enzyme N6-(lipoyl)lysine => [Dihydrolipoyllysine-residue (2-methylpropanoyl)transferase] S-(3-methylbutanoyl)dihydrolipoyllysine. 4-Methyl-2-oxopentanoate + Thiamin diphosphate <=> 3-Methyl-1-hydroxybutyl-ThPP + CO2 (R07601, EC 1.2.4.4). Catalysed by 2-oxoisovalerate dehydrogenase E1 component subunit alpha: pdhA (HUT13_14380), HUT13_14475; 2-oxoisovalerate dehydrogenase E1 component subunit beta: HUT13_14385, HUT13_14470. Then: 3-Methyl-1-hydroxybutyl-ThPP + Enzyme N6-(lipoyl)lysine <=> [Dihydrolipoyllysine-residue (2-methylpropanoyl)transferase] S-(3-methylbutanoyl)dihydrolipoyllysine + Thiamin diphosphate (R07602, EC 1.2.4.4). Catalysed by 2-oxoisovalerate dehydrogenase E1 component subunit alpha: pdhA, HUT13_14475; 2-oxoisovalerate dehydrogenase E1 component subunit beta: HUT13_14385, HUT13_14470.
Step 3: [Dihydrolipoyllysine-residue (2-methylpropanoyl)transferase] S-(3-methylbutanoyl)dihydrolipoyllysine => 3-Methylbutanoyl-CoA + Enzyme N6-(dihydrolipoyl)lysine. 3-Methylbutanoyl-CoA + Enzyme N6-(dihydrolipoyl)lysine <=> CoA + [Dihydrolipoyllysine-residue (2-methylpropanoyl)transferase] S-(3-methylbutanoyl)dihydrolipoyllysine (R04097, EC 2.3.1.168). Catalysed by 2-oxoisovalerate dehydrogenase E2 component (dihydrolipoyl transacylase): HUT13_14465.
Step 4: Enzyme N6-(dihydrolipoyl)lysine => Enzyme N6-(lipoyl)lysine. Enzyme N6-(dihydrolipoyl)lysine + NAD+ <=> Enzyme N6-(lipoyl)lysine + NADH + H+ (R07618, EC 1.8.1.4). Catalysed by dihydrolipoyl dehydrogenase: lpdA (HUT13_06285), lpdA (HUT13_12285).
Step 5: From the product of step 3: 3-Methylbutanoyl-CoA => 3-Methylcrotonyl-CoA. 3-Methylbutanoyl-CoA + FAD <=> 3-Methylcrotonyl-CoA + FADH2 (R04095, EC 1.3.8.7). Catalysed by acyl-CoA dehydrogenase: HUT13_05605.
Step 6: 3-Methylcrotonyl-CoA => 3-Methylglutaconyl-CoA. ATP + 3-Methylcrotonyl-CoA + HCO3- <=> ADP + Orthophosphate + 3-Methylglutaconyl-CoA (R04138, EC 6.4.1.4). Catalysed by 3-methylcrotonyl-CoA carboxylase alpha subunit: HUT13_18805; 3-methylcrotonyl-CoA carboxylase beta subunit: HUT13_18800.
Step 7: 3-Methylglutaconyl-CoA <=> (S)-3-Hydroxy-3-methylglutaryl-CoA. Reaction R02085.
Step 8: (S)-3-Hydroxy-3-methylglutaryl-CoA => Acetoacetate. (S)-3-Hydroxy-3-methylglutaryl-CoA <=> Acetyl-CoA + Acetoacetate (R01360, EC 4.1.3.4). Catalysed by hydroxymethylglutaryl-CoA lyase: HUT13_18810.

Further reactions:
Propanoyl-CoA => (S)-Methylmalonyl-CoA. ATP + Propanoyl-CoA + HCO3- <=> ADP + Orthophosphate + (S)-Methylmalonyl-CoA (R01859, EC 6.4.1.3). Catalysed by acetyl-CoA/propionyl-CoA/long-chain acyl-CoA carboxylase, biotin carboxylase, biotin carboxyl carrier protein: HUT13_17775; propionyl-CoA/long-chain acyl-CoA carboxylase carboxyl transferase subunit: HUT13_17810.
(S)-Methylmalonyl-CoA <=> (R)-Methylmalonyl-CoA. (R)-Methylmalonyl-CoA <=> (S)-Methylmalonyl-CoA (R02765, EC 5.1.99.1). Catalysed by methylmalonyl-CoA/ethylmalonyl-CoA epimerase: mce (HUT13_20720).
(R)-Methylmalonyl-CoA <=> Succinyl-CoA (R00833, EC 5.4.99.2). Catalysed by methylmalonyl-CoA mutase, N-terminal domain: HUT13_17515.
3-Methyl-2-oxobutanoic acid + Thiamin diphosphate => 2-Methyl-1-hydroxypropyl-ThPP. 3-Methyl-2-oxobutanoic acid + Thiamin diphosphate <=> 2-Methyl-1-hydroxypropyl-ThPP + CO2 (R07599, EC 1.2.4.4). Catalysed by 2-oxoisovalerate dehydrogenase E1 component subunit alpha: pdhA, HUT13_14475; 2-oxoisovalerate dehydrogenase E1 component subunit beta: HUT13_14385, HUT13_14470.
2-Methyl-1-hydroxypropyl-ThPP + Enzyme N6-(lipoyl)lysine <=> [Dihydrolipoyllysine-residue (2-methylpropanoyl)transferase] S-(2-methylpropanoyl)dihydrolipoyllysine + Thiamin diphosphate (R07600, EC 1.2.4.4). Catalysed by 2-oxoisovalerate dehydrogenase E1 component subunit alpha: pdhA, HUT13_14475; 2-oxoisovalerate dehydrogenase E1 component subunit beta: HUT13_14385, HUT13_14470.
(S)-3-Methyl-2-oxopentanoic acid + Thiamin diphosphate => 2-Methyl-1-hydroxybutyl-ThPP. (S)-3-Methyl-2-oxopentanoic acid + Thiamin diphosphate <=> 2-Methyl-1-hydroxybutyl-ThPP + CO2 (R07603, EC 1.2.4.4). Catalysed by 2-oxoisovalerate dehydrogenase E1 component subunit alpha: pdhA, HUT13_14475; 2-oxoisovalerate dehydrogenase E1 component subunit beta: HUT13_14385, HUT13_14470.
Enzyme N6-(lipoyl)lysine + 2-Methyl-1-hydroxybutyl-ThPP => [Dihydrolipoyllysine-residue (2-methylpropanoyl)transferase] S-(2-methylbutanoyl)dihydrolipoyllysine + Thiamin diphosphate. 2-Methyl-1-hydroxybutyl-ThPP + Enzyme N6-(lipoyl)lysine <=> [Dihydrolipoyllysine-residue (2-methylpropanoyl)transferase] S-(2-methylbutanoyl)dihydrolipoyllysine + Thiamin diphosphate (R07604, EC 1.2.4.4). Catalysed by 2-oxoisovalerate dehydrogenase E1 component subunit alpha: pdhA, HUT13_14475; 2-oxoisovalerate dehydrogenase E1 component subunit beta: HUT13_14385, HUT13_14470.
[Dihydrolipoyllysine-residue (2-methylpropanoyl)transferase] S-(2-methylbutanoyl)dihydrolipoyllysine => (S)-2-Methylbutanoyl-CoA + Enzyme N6-(dihydrolipoyl)lysine. (S)-2-Methylbutanoyl-CoA + Enzyme N6-(dihydrolipoyl)lysine <=> CoA + [Dihydrolipoyllysine-residue (2-methylpropanoyl)transferase] S-(2-methylbutanoyl)dihydrolipoyllysine (R03174, EC 2.3.1.168). Catalysed by 2-oxoisovalerate dehydrogenase E2 component (dihydrolipoyl transacylase): HUT13_14465.
(S)-2-Methylbutanoyl-CoA => 2-Methylbut-2-enoyl-CoA. (S)-2-Methylbutanoyl-CoA + Acceptor <=> 2-Methylbut-2-enoyl-CoA + Reduced acceptor (R03172, EC 1.3.8.5, 1.3.8.7). Catalysed by acyl-CoA dehydrogenase: HUT13_05605; short-chain 2-methylacyl-CoA dehydrogenase: HUT13_18815.
2-Methylbut-2-enoyl-CoA => (2S,3S)-3-Hydroxy-2-methylbutanoyl-CoA. (2S,3S)-3-Hydroxy-2-methylbutanoyl-CoA <=> 2-Methylbut-2-enoyl-CoA + H2O (R04204, EC 4.2.1.17). Catalysed by enoyl-CoA hydratase: HUT13_21170.
2-Methylacetoacetyl-CoA => Propanoyl-CoA + Acetyl-CoA. Propanoyl-CoA + Acetyl-CoA <=> CoA + 2-Methylacetoacetyl-CoA (R00927, EC 2.3.1.16). Catalysed by acetyl-CoA acyltransferase: HUT13_23295.
Acetyl-CoA <=> Acetoacetyl-CoA. 2 Acetyl-CoA <=> CoA + Acetoacetyl-CoA (R00238, EC 2.3.1.16, 2.3.1.9). Catalysed by acetyl-CoA C-acetyltransferase: HUT13_11700, HUT13_20725; acetyl-CoA acyltransferase: HUT13_23295.
[Dihydrolipoyllysine-residue (2-methylpropanoyl)transferase] S-(2-methylpropanoyl)dihydrolipoyllysine => 2-Methylpropanoyl-CoA + Enzyme N6-(dihydrolipoyl)lysine. 2-Methylpropanoyl-CoA + Enzyme N6-(dihydrolipoyl)lysine <=> CoA + [Dihydrolipoyllysine-residue (2-methylpropanoyl)transferase] S-(2-methylpropanoyl)dihydrolipoyllysine (R02662, EC 2.3.1.168). Catalysed by 2-oxoisovalerate dehydrogenase E2 component (dihydrolipoyl transacylase): HUT13_14465.
2-Methylpropanoyl-CoA => 2-Methylprop-2-enoyl-CoA. 2-Methylpropanoyl-CoA + Acceptor <=> 2-Methylprop-2-enoyl-CoA + Reduced acceptor (R02661, EC 1.3.8.5, 1.3.8.7). Catalysed by acyl-CoA dehydrogenase: HUT13_05605; short-chain 2-methylacyl-CoA dehydrogenase: HUT13_18815.
2-Methylprop-2-enoyl-CoA => (S)-3-Hydroxyisobutyryl-CoA. 2-Methylprop-2-enoyl-CoA + H2O <=> (S)-3-Hydroxyisobutyryl-CoA (R04224, EC 4.2.1.17). Catalysed by enoyl-CoA hydratase: HUT13_21170.
(S)-3-Hydroxyisobutyrate <=> (S)-Methylmalonate semialdehyde. (S)-3-Hydroxyisobutyrate + NAD+ <=> (S)-Methylmalonate semialdehyde + NADH + H+ (R05066, EC 1.1.1.31). Catalysed by 3-hydroxyisobutyrate dehydrogenase: HUT13_07400.
(S)-Methylmalonate semialdehyde => Methylmalonate. (S)-Methylmalonate semialdehyde + NAD+ + H2O <=> Methylmalonate + NADH + H+ (R03869, EC 1.2.1.3). Catalysed by aldehyde dehydrogenase (NAD+): HUT13_17735.
Methylmalonate => (R)-Methylmalonyl-CoA. Methylmalonate + CoA + ATP <=> (R)-Methylmalonyl-CoA + AMP + Diphosphate (R03383, EC 6.2.1.-). Catalysed by malonyl-CoA/methylmalonyl-CoA synthetase: HUT13_00365.
3-Methylcrotonyl-CoA <=> 3-Hydroxyisovaleryl-CoA. 3-Hydroxyisovaleryl-CoA <=> 3-Methylcrotonyl-CoA + H2O (R04137, EC 4.2.1.17). Catalysed by enoyl-CoA hydratase: HUT13_21170.
Acetoacetate => Acetoacetyl-CoA. ATP + Acetoacetate + CoA <=> AMP + Diphosphate + Acetoacetyl-CoA (R01357, EC 6.2.1.16). Catalysed by acetoacetyl-CoA synthetase: HUT13_02220.
L-Valine <=> 3-Methyl-2-oxobutanoic acid. L-Valine + 2-Oxoglutarate <=> 3-Methyl-2-oxobutanoic acid + L-Glutamate (R01214, EC 2.6.1.42). Catalysed by branched-chain amino acid aminotransferase: HUT13_02655, HUT13_21640.
L-Valine <=> 3-Methyl-2-oxobutanoic acid. L-Valine + H2O + NAD+ <=> 3-Methyl-2-oxobutanoic acid + Ammonia + NADH + H+ (R01434, EC 1.4.1.23). Catalysed by valine dehydrogenase (NAD+): HUT13_15315.
2-Methyl-3-oxopropanoate => Propanoyl-CoA. 2-Methyl-3-oxopropanoate + CoA + NAD+ <=> Propanoyl-CoA + CO2 + NADH + H+ (R00922, EC 1.2.1.27). Catalysed by malonate-semialdehyde dehydrogenase (acetylating) / methylmalonate-semialdehyde dehydrogenase: HUT13_11060.
L-Isoleucine <=> (S)-3-Methyl-2-oxopentanoic acid. L-Isoleucine + 2-Oxoglutarate <=> (S)-3-Methyl-2-oxopentanoic acid + L-Glutamate (R02199, EC 2.6.1.42). Catalysed by branched-chain amino acid aminotransferase: HUT13_02655, HUT13_21640.
L-3-Aminoisobutanoate <=> (S)-Methylmalonate semialdehyde. L-3-Aminoisobutanoate + 2-Oxoglutarate <=> (S)-Methylmalonate semialdehyde + L-Glutamate (R04188, EC 2.6.1.22). Catalysed by 4-aminobutyrate aminotransferase / (S)-3-amino-2-methylpropionate transaminase / 5-aminovalerate transaminase: gabT (HUT13_22235).

Name of this pathway: Valine, leucine and isoleucine degradation - Streptomyces harbinensis
KEGG pathway shar00280
Class: Metabolism > Amino acid metabolism
